L-proline biosynthesis in Flavobacterium petrolei

Class: Amino-acid biosynthesis. Proteins placed by automatic annotation (unreviewed entries).

Sub-pathway: L-glutamate 5-semialdehyde from L-glutamate
Step 1 of 2: glutamate 5-kinase (EC 2.7.2.11). Genes: proB (DR871_006605, A0A482TKB7)
  L-glutamate + ATP = L-glutamyl 5-phosphate + ADP [RHEA:14877]
Step 2 of 2: glutamate-5-semialdehyde dehydrogenase (EC 1.2.1.41). Genes: proA (DR871_006610, A0A482TUG1)
  L-glutamate 5-semialdehyde + phosphate + NADP(+) = L-glutamyl 5-phosphate + NADPH + H(+) [RHEA:19541]

Sub-pathway: L-proline from L-glutamate 5-semialdehyde
Step 1 of 1: pyrroline-5-carboxylate reductase (EC 1.5.1.2). Genes: proC (DR871_004910, A0A482U0Y6)
  L-proline + NAD(+) = (S)-1-pyrroline-5-carboxylate + NADH + 2 H(+) [RHEA:14105]
  L-proline + NADP(+) = (S)-1-pyrroline-5-carboxylate + NADPH + 2 H(+) [RHEA:14109]

Not placed at a step:
Other members. Genes: rocD (DR871_010560, A0A482TJJ2)
